MapMan bin: Cell cycle organisation > DNA replication > elongation > single-stranded-DNA binding RPA complex
Species: Fragaria vesca
Database: MapMan bin assignment (PLAZA 5.0)
Identifier: 13.2.3.5
Parent bin: Cell cycle organisation > DNA replication > elongation
Child terms with annotated genes: Cell cycle organisation > DNA replication > elongation > single-stranded-DNA binding RPA complex > component RPA1 (3); Cell cycle organisation > DNA replication > elongation > single-stranded-DNA binding RPA complex > component RPA2 (2); Cell cycle organisation > DNA replication > elongation > single-stranded-DNA binding RPA complex > component RPA3 (2)

Cell cycle organisation > DNA replication > elongation > single-stranded-DNA binding RPA complex > component RPA1 (3):
FvH4_5g13771 FvH4_1g08261 FvH4_5g23941

Cell cycle organisation > DNA replication > elongation > single-stranded-DNA binding RPA complex > component RPA2 (2):
- FvH4_2g36940
- FvH4_4g08140

Cell cycle organisation > DNA replication > elongation > single-stranded-DNA binding RPA complex > component RPA3 (2):
- FvH4_2g12760
- FvH4_6g18910
